Organism: Streptomyces himastatinicus ATCC 53653. Proteins placed by automatic annotation (unreviewed entries).

Sub-pathway: L-valine from pyruvate
Step 1 of 4: acetolactate synthase (EC 2.2.1.6). Genes: SSOG_02713 (D9WCS0), SSOG_02714 (D9WCS1)
  2 pyruvate + H(+) = (2S)-2-acetolactate + CO2 [RHEA:25249]
Step 2 of 4: ketol-acid reductoisomerase (NADP(+)) (EC 1.1.1.86); ketol-acid reductoisomerase [NAD(P)(+)] (EC 1.1.1.383). Genes: ilvC (SSOG_02712, D9WCR9)
  (2R)-2,3-dihydroxy-3-methylbutanoate + NADP(+) = (2S)-2-acetolactate + NADPH + H(+) [RHEA:22068]
  (2R,3R)-2,3-dihydroxy-3-methylpentanoate + NADP(+) = (S)-2-ethyl-2-hydroxy-3-oxobutanoate + NADPH + H(+) [RHEA:13493]
Step 3 of 4: dihydroxy-acid dehydratase (EC 4.2.1.9). Genes: ilvD (SSOG_03957, D9WSW8)
  (2R)-2,3-dihydroxy-3-methylbutanoate = 3-methyl-2-oxobutanoate + H2O [RHEA:24809]
  (2R,3R)-2,3-dihydroxy-3-methylpentanoate = (S)-3-methyl-2-oxopentanoate + H2O [RHEA:27694]
Step 4 of 4: branched-chain-amino-acid transaminase (EC 2.6.1.42). Genes: SSOG_02698 (D9WCQ5), ilvE (SSOG_00993, D9WHM9)
  L-valine + 2-oxoglutarate = 3-methyl-2-oxobutanoate + L-glutamate [RHEA:24813]
  L-isoleucine + 2-oxoglutarate = (S)-3-methyl-2-oxopentanoate + L-glutamate [RHEA:24801]
  L-leucine + 2-oxoglutarate = 4-methyl-2-oxopentanoate + L-glutamate [RHEA:18321]

Pathway: L-valine biosynthesis (amino-acid biosynthesis) in Streptomyces himastatinicus ATCC 53653.
